# Chloroalkane and chloroalkene degradation - Leminorella grimontii
KEGG pathway lgb00625
Organism: Leminorella grimontii (Prokaryotes > Bacteria > Enterobacteria > Leminorella)
The steps and any description are KEGG's general ones. This genome's genes are matched to them by orthology.
Only part of this genome's gene assignments is listed here.
Class: Metabolism > Xenobiotics biodegradation and metabolism

[Reactions]
  trans-3-Chloro-2-propene-1-ol => trans-3-Chloroallyl aldehyde. trans-3-Chloro-2-propene-1-ol + NAD+ <=> trans-3-Chloroallyl aldehyde + NADH + H+ (R05233, EC 1.1.1.1). Catalysed by acetaldehyde dehydrogenase / alcohol dehydrogenase: adhE (V8L73_07965).
  cis-3-Chloro-2-propene-1-ol => cis-3-Chloroallyl aldehyde. cis-3-Chloro-2-propene-1-ol + NAD+ <=> cis-3-Chloroallyl aldehyde + NADH + H+ (R05234, EC 1.1.1.1). Catalysed by acetaldehyde dehydrogenase / alcohol dehydrogenase: adhE.
